Target: Snrpb
Organism: Rattus norvegicus (translated from human by orthology)
Evidence: text mining, prediction, high-throughput screens or automatic expansion of pathway diagrams; not curated as such by hand
Identifier: P17136
Protein name: Small nuclear ribonucleoprotein-associated protein B

Text-mined or predicted regulation:
- Mef2a induces transcription of Snrpb [ExTRI; PMID 17377068]
- Transcription factors without a cited paper, each regulates transcription of Snrpb: A0A8I5ZMQ8, Foxa1, Gata2, Hnf4a, Tfap2c [PAZAR, DoRothEA confidence D]; A0A8I5ZY95 [RegNetwork, TRED, DoRothEA confidence D]; A6JL60, Taf1 [ENCODE-proximal]; Ets1 [JASPAR, PAZAR, DoRothEA confidence C]; Zzz3 [ReMap, DoRothEA confidence D]